MapMan bin: Protein biosynthesis > ribosome biogenesis > small ribosomal subunit (SSU) > SSU processome > pre-40S ribosomal subunit nuclear assembly > MPP10 module > assembly factor *(Imp4)
Species: Solanum tuberosum
Database: MapMan bin assignment (Mercator4 v7, UniTato)
Identifier: 17.1.3.2.2.1.2
Parent bin: Protein biosynthesis > ribosome biogenesis > small ribosomal subunit (SSU) > SSU processome > pre-40S ribosomal subunit nuclear assembly > MPP10 module

Genes assigned to this bin (2):
- Soltu.DM.01G003080
- Soltu.DM.11G020320
